Polypeptide chain elongation in Bailinhaonella thermotolerans

Class: Protein biosynthesis. Proteins placed by automatic annotation (unreviewed entries).

Other members. Genes: efp (D5H75_19510, A0A3A4BJ26)
